Nucleotide Salvage Pathway in Clostridium josui JCM 17888
Subsystem of EMBL GEMs Clostridium josui JCM 17888, a genome-scale metabolic model of Clostridium josui JCM 17888. It holds 76 reactions and 39 genes.
The model file names no subsystems; reactions are grouped by the subsystem or pathway that their identifiers have in BiGG, VMH, KEGG or MetaCyc, so a group may be only a fragment of its pathway.

1. Adenylate kinase (ADK1), EC 2.7.4.3
   AMP + ATP <=> 2 ADP  (cytosol)
   Genes: WP_024833114.1

2. ATP amine hydrolysis (spontaneous) (ATPHs), EC 3.5.4.18
   ATP + H+ + H2O => ITP + Ammonium  (cytosol)
   Genes: none (spontaneous)

3. Adentylate kinase (ITP) (ADK4)
   AMP + ITP <=> ADP + IDP  (cytosol)

4. Nucleoside-triphosphatase (ITP) (NTP10), EC 3.6.1.5
   H2O + ITP => H+ + IDP + Phosphate  (cytosol)
   Genes: WP_024834559.1

5. Nucleoside triphosphate pyrophosphorylase (itp) (NTPP9), EC 3.6.1.8
   H2O + ITP => H+ + IMP + Diphosphate  (cytosol)
   Genes: WP_024831644.1 or WP_034847273.1

6. 5'-nucleotidase (IMP) (NTD11), EC 3.1.3.5
   H2O + IMP => Inosine + Phosphate  (cytosol)
   Genes: WP_024831912.1

7. Cytidylate kinase (CMP) (CYTK1), EC 2.7.4.25
   ATP + CMP <=> ADP + CDP  (cytosol)
   Genes: WP_024834337.1

8. Ribonucleoside-diphosphate reductase (CDP) (RNDR3), EC 1.17.4.1
   CDP + Reduced thioredoxin => DCDP + H2O + Oxidized thioredoxin  (cytosol)
   Genes: WP_024831561.1 or WP_024831774.1

9. Cytidylate kinase (dCMP) (CYTK2), EC 2.7.4.25
   ATP + DCMP <=> ADP + DCDP  (cytosol)
   Genes: WP_024834337.1

10. Diguanylate cyclase (DGUNC)
   2 GTP => 2 Diphosphate + Cyclic diguanosine monophosphate  (cytosol)
   Genes: WP_024833513.1 or WP_024834086.1 or WP_024834093.1 or WP_024834426.1 or WP_024834693.1

11. GTP amine hydrolysis (spontaneous) (GTPHs)
   GTP + H+ + H2O => Ammonium + XTP  (cytosol)
   Genes: none (spontaneous)

12. Nucleoside triphosphate pyrophosphorylase (xtp) (NTPP11), EC 3.6.1.66
   H2O + XTP => H+ + Diphosphate + Xanthosine 5'-phosphate  (cytosol)
   Genes: WP_024831644.1

13. 5'-nucleotidase (XMP) (NTD10), EC 3.1.3.5
   H2O + Xanthosine 5'-phosphate => Phosphate + Xanthosine  (cytosol)
   Genes: WP_024831912.1 or WP_024833424.1

14. Linear diguanylate phosphodiesterase (LDGUNPD)
   H2O + 5-Phosphoguanylyl(3->5)guanosine => 2 GMP + H+  (cytosol)

15. Guanylate kinase (GMP:ATP) (GK1), EC 2.7.4.8
   ATP + GMP <=> ADP + GDP  (cytosol)
   Genes: WP_024834276.1

16. 5'-nucleotidase (GMP) (NTD9), EC 3.1.3.5
   GMP + H2O => Guanosine + Phosphate  (cytosol)
   Genes: WP_024831912.1 or WP_024833424.1

17. Guanosine kinase (GSNK), EC 2.7.1.73
   ATP + Guanosine => ADP + GMP + H+  (cytosol)

18. Nucleoside-diphosphate kinase (ATP:GDP) (NDPK1), EC 2.7.4.6
   ATP + GDP <=> ADP + GTP  (cytosol)

19. Nucleoside-diphosphate kinase (ATP:UDP) (NDPK2), EC 2.7.4.6
   ATP + UDP <=> ADP + UTP  (cytosol)

20. Nucleoside triphosphate pyrophosphorylase (utp) (NTPP8), EC 3.6.1.8
   H2O + UTP => H+ + Diphosphate + UMP  (cytosol)
   Genes: WP_034847273.1

21. 5'-nucleotidase (UMP) (NTD2), EC 3.1.3.5
   H2O + UMP => Phosphate + Uridine  (cytosol)
   Genes: WP_024831912.1 or WP_024833424.1

22. Pyrimidine-nucleoside phosphorylase (uracil) (PYNP2r), EC 2.4.2.3
   Phosphate + Uridine <=> Alpha-D-Ribose 1-phosphate + Uracil  (cytosol)
   Genes: WP_024833333.1 or WP_024834318.1 or WP_081741822.1

23. Purine-nucleoside phosphorylase (Adenosine) (PUNP1), EC 2.4.2.1
   Adenosine + Phosphate <=> Adenine + Alpha-D-Ribose 1-phosphate  (cytosol)
   Genes: WP_024832573.1

24. Adenine deaminase (ADD), EC 3.5.4.2
   Adenine + H+ + H2O => Hypoxanthine + Ammonium  (cytosol)
   Genes: WP_024831978.1

25. Hypoxanthine dehydrogenase (HXAND), EC 1.17.1.4
   H2O + Hypoxanthine + NAD+ => H+ + NADH + Xanthine  (cytosol)

26. Xanthine phosphoribosyltransferase (XPPT), EC 2.4.2.8
   5-Phospho-alpha-D-ribose 1-diphosphate + Xanthine => Diphosphate + Xanthosine 5'-phosphate  (cytosol)
   Genes: WP_024833638.1

27. Hypoxanthine phosphoribosyltransferase (Hypoxanthine) (HXPRT), EC 2.4.2.8
   Hypoxanthine + 5-Phospho-alpha-D-ribose 1-diphosphate => IMP + Diphosphate  (cytosol)
   Genes: WP_024832763.1

28. Purine-nucleoside phosphorylase (Deoxyinosine) (PUNP6), EC 2.4.2.4
   Deoxyinosine + Phosphate <=> 2-Deoxy-D-ribose 1-phosphate + Hypoxanthine  (cytosol)

29. Deoxyuridine phosphorylase (DURIPP), EC 2.4.2.4
   Deoxyuridine + Phosphate <=> 2-Deoxy-D-ribose 1-phosphate + Uracil  (cytosol)
   Genes: WP_024832573.1 or WP_024834318.1

30. Purine-nucleoside phosphorylase (Deoxyadenosine) (PUNP2), EC 2.4.2.1
   Deoxyadenosine + Phosphate <=> 2-Deoxy-D-ribose 1-phosphate + Adenine  (cytosol)
   Genes: WP_024832573.1

31. Purine-nucleoside phosphorylase (Deoxyguanosine) (PUNP4), EC 2.4.2.4
   Deoxyguanosine + Phosphate <=> 2-Deoxy-D-ribose 1-phosphate + Guanine  (cytosol)

32. Thymidine phosphorylase (TMDPP), EC 2.4.2.4
   Phosphate + Thymidine <=> 2-Deoxy-D-ribose 1-phosphate + Thymine  (cytosol)
   Genes: WP_024834318.1

33. Guanine phosphoribosyltransferase (GUAPRT), EC 2.4.2.8
   Guanine + 5-Phospho-alpha-D-ribose 1-diphosphate => GMP + Diphosphate  (cytosol)
   Genes: WP_024831250.1 or WP_024832763.1

34. Adenine phosphoribosyltransferase (ADPT), EC 2.4.2.8
   Adenine + 5-Phospho-alpha-D-ribose 1-diphosphate => AMP + Diphosphate  (cytosol)
   Genes: WP_024831250.1

35. Uracil phosphoribosyltransferase (UPPRT), EC 2.4.2.9
   5-Phospho-alpha-D-ribose 1-diphosphate + Uracil => Diphosphate + UMP  (cytosol)
   Genes: WP_024832947.1 or WP_024834709.1

36. UMP kinase (UMPK), EC 2.7.4.4
   ATP + UMP <=> ADP + UDP  (cytosol)
   Genes: WP_024833902.1 or WP_024834337.1

37. Uridine kinase  ATPUridine (URIK1), EC 2.7.1.48
   ATP + Uridine => ADP + H+ + UMP  (cytosol)
   Genes: WP_024833664.1

38. Uridine kinase (GTP:Uridine) (URIK2), EC 2.7.1.48
   GTP + Uridine => GDP + H+ + UMP  (cytosol)
   Genes: WP_024833664.1

39. Ribonucleoside triphosphate reductase  UTP (RNTR4), EC 1.17.4.2
   Reduced thioredoxin + UTP => DUTP + H2O + Oxidized thioredoxin  (cytosol)
   Genes: WP_024834632.1

40. DUTP diphosphatase (DUTPDP), EC 3.6.1.23
   DUTP + H2O => DUMP + H+ + Diphosphate  (cytosol)
   Genes: WP_024832857.1

41. 5'-nucleotidase (dUMP) (NTD1), EC 3.1.3.89
   DUMP + H2O => Deoxyuridine + Phosphate  (cytosol)
   Genes: WP_024833424.1 or WP_024834264.1

42. Thymidylate synthase (TMDS), EC 2.1.1.45
   DUMP + 5,10-Methylenetetrahydrofolate => 7,8-Dihydrofolate + DTMP  (cytosol)
   Genes: WP_024831688.1 or WP_024833216.1

43. DTMP kinase (DTMPK), EC 2.7.4.9
   ATP + DTMP <=> ADP + DTDP  (cytosol)
   Genes: WP_024831907.1 or WP_024832837.1

44. Nucleoside-diphosphate kinase (ATP:dTDP) (NDPK4), EC 2.7.4.6
   ATP + DTDP <=> ADP + DTTP  (cytosol)

45. Nucleoside triphosphate pyrophosphorylase (dttp) (NTPP7), EC 3.6.1.19
   DTTP + H2O => DTMP + H+ + Diphosphate  (cytosol)
   Genes: WP_034847273.1

46. 5'-nucleotidase (dTMP) (NTD5), EC 3.1.3.89
   DTMP + H2O => Phosphate + Thymidine  (cytosol)
   Genes: WP_024833424.1 or WP_024834264.1

47. Uridylate kinase (dUMP) (URIDK2r), EC 2.7.4.9
   ATP + DUMP <=> ADP + DUDP  (cytosol)
   Genes: WP_024831907.1 or WP_024832837.1 or WP_024833902.1 or WP_024834337.1

48. Nicotinate-nucleotide adenylyltransferase (NNATr), EC 2.7.7.18
   ATP + H+ + Nicotinate D-ribonucleotide <=> Deamino-NAD+ + Diphosphate  (cytosol)
   Genes: WP_024831570.1 or WP_024832919.1

49. 5'-nucleotidase (CMP) (NTD4), EC 3.1.3.91
   CMP + H2O => Cytidine + Phosphate  (cytosol)
   Genes: WP_024831912.1 or WP_024833424.1

50. Cytidine deaminase (CYTD), EC 3.5.4.5
   Cytidine + H+ + H2O => Ammonium + Uridine  (cytosol)
   Genes: WP_024834741.1

51. Cytidine kinase (GTP) (CYTDK2), EC 2.7.1.48
   Cytidine + GTP => CMP + GDP + H+  (cytosol)
   Genes: WP_024833664.1

52. 5'-nucleotidase (AMP) (NTD7), EC 3.1.3.5
   AMP + H2O => Adenosine + Phosphate  (cytosol)
   Genes: WP_024831912.1 or WP_024833424.1

53. Nucleoside-triphosphatase (GTP) (NTP3), EC 3.6.5.6
   GTP + H2O => GDP + H+ + Phosphate  (cytosol)
   Genes: WP_024834559.1

54. Nucleoside-triphosphatase (CTP) (NTP5), EC 3.6.1.5
   CTP + H2O => CDP + H+ + Phosphate  (cytosol)
   Genes: WP_024834559.1

55. Nucleoside triphosphate pyrophosphorylase (gtp) (NTPP2), EC 3.6.1.8
   GTP + H2O => GMP + H+ + Diphosphate  (cytosol)
   Genes: WP_034847273.1

56. Nucleoside triphosphate pyrophosphorylase (ctp) (NTPP4), EC 3.6.1.8
   CTP + H2O => CMP + H+ + Diphosphate  (cytosol)
   Genes: WP_024833184.1 or WP_034847273.1

57. Nucleoside triphosphate pyrophosphorylase (atp) (NTPP6), EC 3.6.1.8
   ATP + H2O => AMP + H+ + Diphosphate  (cytosol)
   Genes: WP_034847273.1

58. Ribonucleoside-diphosphate reductase (ADP) (RNDR1), EC 1.17.4.1
   ADP + Reduced thioredoxin => DADP + H2O + Oxidized thioredoxin  (cytosol)
   Genes: WP_024831561.1 or WP_024831774.1

59. Deoxyadenylate kinase (DADK), EC 2.7.4.3
   ATP + DAMP <=> ADP + DADP  (cytosol)
   Genes: WP_024833114.1 or WP_024833529.1

60. Ribonucleoside-diphosphate reductase (GDP) (RNDR2), EC 1.17.4.1
   GDP + Reduced thioredoxin => DGDP + H2O + Oxidized thioredoxin  (cytosol)
   Genes: WP_024831561.1 or WP_024831774.1

61. Deoxyguanylate kinase (dGMP:ATP) (DGK1), EC 2.7.4.8
   ATP + DGMP <=> ADP + DGDP  (cytosol)
   Genes: WP_024834276.1

62. Nucleoside-diphosphate kinase (ATP:dGDP) (NDPK5), EC 2.7.4.6
   ATP + DGDP <=> ADP + DGTP  (cytosol)

63. Nucleoside triphosphate pyrophosphorylase (dgtp) (NTPP1), EC 3.6.1.19
   DGTP + H2O => DGMP + H+ + Diphosphate  (cytosol)
   Genes: WP_034847273.1

64. 5'-nucleotidase (dGMP) (NTD8), EC 3.1.3.89
   DGMP + H2O => Deoxyguanosine + Phosphate  (cytosol)
   Genes: WP_024833424.1 or WP_024834264.1

65. Ribonucleoside-diphosphate reductase (UDP) (RNDR4), EC 1.17.4.1
   Reduced thioredoxin + UDP => DUDP + H2O + Oxidized thioredoxin  (cytosol)
   Genes: WP_024831561.1 or WP_024831774.1

66. Ribonucleoside triphosphate reductase  ATP (RNTR1), EC 1.17.4.2
   ATP + Reduced thioredoxin => DATP + H2O + Oxidized thioredoxin  (cytosol)
   Genes: WP_024834632.1

67. DATP amine hydrolysis (spontaneous) (DATPHs)
   DATP + H+ + H2O => DITP + Ammonium  (cytosol)
   Genes: none (spontaneous)

68. Nucleoside triphosphate pyrophosphorylase (ditp) (NTPP10), EC 3.6.1.66
   DITP + H2O => DIMP + H+ + Diphosphate  (cytosol)
   Genes: WP_024831644.1 or WP_034847273.1

69. 5'-nucleotidase (dIMP) (NTD12)
   DIMP + H2O => Deoxyinosine + Phosphate  (cytosol)
   Genes: WP_024834264.1

70. Nucleoside triphosphate pyrophosphorylase (datp) (NTPP5), EC 3.6.1.19
   DATP + H2O => DAMP + H+ + Diphosphate  (cytosol)
   Genes: WP_034847273.1

71. 5'-nucleotidase (dAMP) (NTD6), EC 3.1.3.89
   DAMP + H2O => Deoxyadenosine + Phosphate  (cytosol)
   Genes: WP_024833424.1 or WP_024834264.1

72. Ribonucleoside triphosphate reductase  GTP (RNTR2), EC 1.17.4.2
   GTP + Reduced thioredoxin => DGTP + H2O + Oxidized thioredoxin  (cytosol)
   Genes: WP_024834632.1

73. Ribonucleoside triphosphate reductase  CTP (RNTR3), EC 1.17.4.2
   CTP + Reduced thioredoxin => DCTP + H2O + Oxidized thioredoxin  (cytosol)
   Genes: WP_024834632.1

74. Nucleoside triphosphate pyrophosphorylase (dctp) (NTPP3), EC 3.6.1.65
   DCTP + H2O => DCMP + H+ + Diphosphate  (cytosol)
   Genes: WP_024833184.1 or WP_034847273.1

75. 5'-nucleotidase (dCMP) (NTD3), EC 3.1.3.89
   DCMP + H2O => Deoxycytidine + Phosphate  (cytosol)
   Genes: WP_024833424.1 or WP_024834264.1

76. Deoxycytidine deaminase (DCYTD), EC 3.5.4.5
   Deoxycytidine + H+ + H2O => Deoxyuridine + Ammonium  (cytosol)
   Genes: WP_024834741.1

Genes: WP_024831978.1, WP_024833114.1, WP_024831250.1, WP_024834741.1, WP_024833664.1, WP_024834337.1, WP_024833529.1, WP_024834276.1, WP_024833513.1, WP_024834086.1, WP_024834093.1, WP_024834426.1, WP_024834693.1, WP_024831907.1, WP_024832837.1, WP_024832573.1, WP_024834318.1, WP_024832857.1, WP_024832763.1, WP_024831570.1, WP_024832919.1, WP_024833424.1, WP_024834264.1, WP_024831912.1, WP_024834559.1, WP_034847273.1, WP_024831644.1, WP_024833184.1, WP_024833333.1, WP_081741822.1, WP_024831561.1, WP_024831774.1, WP_024834632.1, WP_024831688.1, WP_024833216.1, WP_024833902.1, WP_024832947.1, WP_024834709.1, WP_024833638.1